7-cyano-7-deazaguanine biosynthesis in Micromonospora acroterricola

Class: Purine metabolism. Proteins placed by automatic annotation (unreviewed entries).

Member: 6-carboxytetrahydropterin synthase (EC 4.1.2.50). Genes: DKT68_04465 (A0A317DGF9)
  7,8-dihydroneopterin 3'-triphosphate + H2O = 6-carboxy-5,6,7,8-tetrahydropterin + triphosphate + acetaldehyde + 2 H(+) [RHEA:27966]
